# Sulfur metabolism - Muribaculum gordoncarteri
KEGG pathway mgod00920
Organism: Muribaculum gordoncarteri (Prokaryotes > Bacteria > Bacteroidota > Muribaculum)
Derived from the reference map by orthology, which does not show that the pathway is active here.
Class: Metabolism > Energy metabolism

[Cysteine biosynthesis, serine => cysteine (module M00021, complete in this genome)]
1. L-Serine => O-Acetyl-L-serine. L-Serine + Acetyl-CoA <=> O-Acetyl-L-serine + CoA (R00586, EC 2.3.1.30). Catalysed by serine O-acetyltransferase: E7746_13695.
2. O-Acetyl-L-serine + Hydrogen sulfide => L-Cysteine. O-Acetyl-L-serine + Hydrogen sulfide <=> L-Cysteine + Acetate (R00897, EC 2.5.1.47). Catalysed by cysteine synthase: cysK (E7746_02615).

[Further reactions]
  3'-Phosphoadenylyl sulfate => Adenylyl sulfate. 3'-Phosphoadenylyl sulfate + H2O <=> Adenylyl sulfate + Orthophosphate (R00508, EC 3.1.3.7). Catalysed by bifunctional oligoribonuclease and PAP phosphatase NrnA: E7746_08845.
  L-Homoserine => O-Succinyl-L-homoserine. Succinyl-CoA + L-Homoserine <=> CoA + O-Succinyl-L-homoserine (R01777, EC 2.3.1.46). Catalysed by homoserine O-succinyltransferase/O-acetyltransferase: metA (E7746_03165).

[Modules complete in this genome]
  Cysteine biosynthesis, serine => cysteine (M00021)
